# Various types of N-glycan biosynthesis - Papio anubis (olive baboon)
KEGG pathway panu00513
Organism: Papio anubis (olive baboon) (Eukaryotes > Animals > Mammals > Primates)
Projected from a reference pathway through KEGG orthologs, so not all of it need apply to this organism.
Class: Metabolism > Glycan biosynthesis and metabolism

## Reactions
  (Glc)3 (GlcNAc)2 (Man)9 (PP-Dol)1 + Protein asparagine => Dolichyl diphosphate + (Glc)3 (GlcNAc)2 (Man)9 (Asn)1. Protein asparagine + G00008 <=> Dolichyl diphosphate + G00009 (R05976, EC 2.4.99.18). Catalysed by dolichyl-diphosphooligosaccharide---protein glycosyltransferase subunit 4: OST4 (101023566); dolichyl-diphosphooligosaccharide---protein glycosyltransferase: STT3A (101016874), STT3B (101026048); dolichyl-diphosphooligosaccharide---protein glycosyltransferase subunit 1 (ribophorin I): RPN1 (100997499); dolichyl-diphosphooligosaccharide---protein glycosyltransferase subunit 2 (ribophorin II): RPN2 (100997143); dolichyl-diphosphooligosaccharide---protein glycosyltransferase subunit DAD1/OST2: DAD1 (101017976); dolichyl-diphosphooligosaccharide---protein glycosyltransferase subunit DDOST/WBP1: DDOST (101023663); dolichyl-diphosphooligosaccharide---protein glycosyltransferase subunit MAGT1/TUSC3: TUSC3 (101000849), MAGT1 (101013338); oligosaccharyltransferase complex subunit OSTC: OSTC (101021247), 116271072; transmembrane protein 258: TMEM258 (101024632); dolichyl-diphosphooligosaccharide--protein glycosyltransferase subunit KCP2: KRTCAP2 (101012309), 116269771.
  (GlcNAc)2 (Man)9 (Asn)1 => (GlcNAc)2 (Man)8 (Asn)1. H2O + G00011 <=> D-Mannose + G10694 (R06722, EC 3.2.1.209). Catalysed by endoplasmic reticulum Man9GlcNAc2 1,2-alpha-mannosidase: 101010071.
  (GlcNAc)2 (Man)8 (Asn)1 => (GlcNAc)2 (Man)5 (Asn)1. G10694 + 3 H2O <=> G00012 + 3 D-Mannose (R12479, EC 3.2.1.113). Catalysed by mannosyl-oligosaccharide alpha-1,2-mannosidase: MAN1A1 (101004310), MAN1C1 (101011471), MAN1A2 (101013012).
  (GlcNAc)2 (Man)5 (Asn)1 => (GlcNAc)3 (Man)5 (Asn)1. UDP-N-acetyl-D-glucosamine + G00012 <=> UDP + G00013 (R05983, EC 2.4.1.101). Catalysed by alpha-1,3-mannosyl-glycoprotein beta-1,2-N-acetylglucosaminyltransferase: MGAT1 (103885650).
  (GlcNAc)3 (Man)5 (Asn)1 => (GlcNAc)3 (Man)3 (Asn)1. G00013 + 2 H2O <=> G00014 + 2 alpha-D-Mannose (R05984, EC 3.2.1.114). Catalysed by alpha-mannosidase II: MAN2A1 (101004326), MAN2A2 (101020239).
  (GlcNAc)3 (Man)3 (Asn)1 => (GlcNAc)4 (Man)3 (Asn)1. UDP-N-acetyl-D-glucosamine + G00014 <=> UDP + G00015 (R05985, EC 2.4.1.143). Catalysed by alpha-1,6-mannosyl-glycoprotein beta-1,2-N-acetylglucosaminyltransferase: MGAT2 (100997580).
  (GlcNAc)4 (Man)3 (Asn)1 => Core fucose. GDP-L-fucose + G00015 <=> GDP + Core fucose (R05988, EC 2.4.1.68). Catalysed by glycoprotein 6-alpha-L-fucosyltransferase: FUT8 (101020584).
  Core fucose => (Gal)2 (GlcNAc)4 (LFuc)1 (Man)3 (Asn)1. 2 UDP-D-galactose + Core fucose <=> 2 UDP + G00017 (R05989, EC 2.4.1.38). Catalysed by beta-1,4-galactosyltransferase 1: B4GALT1 (101022281); beta-1,4-galactosyltransferase 2: B4GALT2 (101011230); beta-1,4-galactosyltransferase 3: B4GALT3 (101001587).
  (GlcNAc)3 (Man)3 (Asn)1 => (GlcNAc)3 (LFuc)1 (Man)3 (Asn)1. GDP-L-fucose + G00014 <=> GDP + G10770 (R09319, EC 2.4.1.68). Catalysed by glycoprotein 6-alpha-L-fucosyltransferase: FUT8.
  (Gal)1 (GlcNAc)3 (LFuc)1 (Man)3 (Asn)1 => (Gal)1 (GlcNAc)2 (LFuc)1 (Man)3 (Asn)1. G13057 + H2O <=> N-Acetyl-D-glucosamine + G13058 (R09323, EC 3.2.1.52). Catalysed by hexosaminidase: HEXD (101019392).
  UDP-N-acetyl-D-glucosamine + N-Acetyl-D-glucosaminyldiphosphodolichol <=> UDP + N,N'-Chitobiosyldiphosphodolichol (R05970, EC 2.4.1.141). Catalysed by beta-1,4-N-acetylglucosaminyltransferase: ALG13 (101005513); beta-1,4-N-acetylglucosaminyltransferase: ALG14 (101023322).
  GDP-D-mannose + N,N'-Chitobiosyldiphosphodolichol <=> GDP + G00003 (R05972, EC 2.4.1.142). Catalysed by beta-1,4-mannosyltransferase: ALG1 (101017965).
  GDP-D-mannose + G00003 <=> GDP + G00004 (R05973, EC 2.4.1.132). Catalysed by alpha-1,3/alpha-1,6-mannosyltransferase: ALG2 (101016143).
  UDP-N-acetyl-D-glucosamine + G00015 <=> UDP + G00020 (R05987, EC 2.4.1.145). Catalysed by alpha-1,3-mannosylglycoprotein beta-1,4-N-acetylglucosaminyltransferase A/B: MGAT4D (101004665), MGAT4A (101010783), MGAT4B (101017370).
  G00005 + GDP-D-mannose <=> G10526 + GDP (R06127, EC 2.4.1.131). Catalysed by alpha-1,2-mannosyltransferase: ALG11 (101008720).
  G10526 + GDP-D-mannose <=> G00006 + GDP (R06128, EC 2.4.1.131). Catalysed by alpha-1,2-mannosyltransferase: ALG11.
  GDP-D-mannose + G00004 <=> GDP + G00005 (R06238, EC 2.4.1.257). Catalysed by alpha-1,3/alpha-1,6-mannosyltransferase: ALG2.
  Dolichyl phosphate D-mannose + G00006 <=> Dolichyl phosphate + G10595 (R06258, EC 2.4.1.258). Catalysed by alpha-1,3-mannosyltransferase: ALG3 (101006830).
  Dolichyl phosphate D-mannose + G10596 <=> Dolichyl phosphate + G10597 (R06260, EC 2.4.1.260). Catalysed by alpha-1,6-mannosyltransferase: ALG12 (101025888).
  Dolichyl phosphate D-mannose + G10597 <=> Dolichyl phosphate + G00007 (R06261, EC 2.4.1.261). Catalysed by alpha-1,2-mannosyltransferase: ALG9 (101005216).

## Interactions and regulation (reference wiring, genes placed by orthology)
  101010071 [MAN1B] is linked to MAN1A1/MAN1C1/MAN1A2 (relation type not given).
  MAN1A1/MAN1C1/MAN1A2 is linked to MGAT1 (relation type not given).
  MGAT1 is linked to MAN2A1/MAN2A2 (relation type not given).
  MAN2A1/MAN2A2 is linked to MGAT2 (relation type not given).

## Other genes on the map
  ST3GAL3 (101004837): CMP-N-acetylneuraminate-beta-1,4-galactoside alpha-2,3-sialyltransferase isoform X4 [K00781; EC 2.4.3.6]
  B4GALNT4 (101000778): N-acetyl-beta-glucosaminyl-glycoprotein 4-beta-N-acetylgalactosaminyltransferase 1 [K09657; EC 2.4.1.244]
  CHST8 (101016050): carbohydrate 4-sulfotransferase 8 [K09672; EC 2.8.2.-]
  CHST9 (101018308): carbohydrate 4-sulfotransferase 9 [K09673; EC 2.8.2.-]
  HEXB (101001296): beta-hexosaminidase subunit beta [K12373; EC 3.2.1.52]
  HEXA (101010238): beta-hexosaminidase subunit alpha [K12373; EC 3.2.1.52]
  MGAT4C (101006452): alpha-1,3-mannosyl-glycoprotein 4-beta-N-acetylglucosaminyltransferase C isoform X1 [K13748; EC 2.4.1.201, 2.4.1.145]
  103878644: alpha-1,3-mannosyl-glycoprotein 4-beta-N-acetylglucosaminyltransferase C-like isoform X1 [K13748; EC 2.4.1.201, 2.4.1.145]

## Modules complete in this genome
  N-glycosylation by oligosaccharyltransferase (M00072)
